Organism: Rattus norvegicus (translated from human by orthology)

Regulation collected from pathway and interaction resources:
- Foxp3 regulates transcription of [this gene product] [HTRIdb; PMID 20554955]

Target: Rcan3
Identifier: A0A8I6AB36